A KEGG organism pathway
Organism: Aeropyrum camini (Prokaryotes > Archaea > Thermoproteota > Aeropyrum)
The steps and any description are KEGG's general ones. This genome's genes are matched to them by orthology.
Only part of this genome's gene assignments is listed here.

[Genes]
* ACAM_0708: DNA ligase 1 [K10747; EC 6.5.1.1, 6.5.1.6, 6.5.1.7]
* ACAM_0242: DNA excision repair protein ERCC-2 [K10844; EC 5.6.2.3]
* ACAM_0900: DNA excision repair protein ERCC-4 [K10848; EC 3.1.-.-]

This pathway is Nucleotide excision repair - Aeropyrum camini.
KEGG pathway acj03420
Class: Genetic Information Processing > Replication and repair
